Organism: Treponema maltophilum ATCC 51939. Proteins placed by automatic annotation (unreviewed entries).

Member: anhydro-N-acetylmuramic acid kinase (EC 2.7.1.170). Genes: anmK (HMPREF9194_00710, S3JWP2)
  1,6-anhydro-N-acetyl-beta-muramate + ATP + H2O = N-acetyl-D-muramate 6-phosphate + ADP + H(+) [RHEA:24952]

Pathway: peptidoglycan recycling (cell wall biogenesis) in Treponema maltophilum ATCC 51939.
